A KEGG organism pathway
Organism: Myotis brandtii (Brandt's bat) (Eukaryotes > Animals > Mammals > Chiroptera)
Genes are placed on KEGG's reference pathway by orthology. The organism may not use every step.

## Interactions and regulation (reference wiring, genes placed by orthology)
  UDP-N-acetyl-alpha-D-glucosamine activates CAMK2D group (CAMK2D, CAMK2G, CAMK2B, CAMK2A) and PLN.
  UDP-N-acetyl-alpha-D-glucosamine inhibits SP1.
  CAMK2D group activates RYR2.
  SP1 indirectly activates ATP2A1/ATP2A3/ATP2A2.
  PRKCB indirectly activates NFKB1/RELA.
  NFKB1/RELA induces expression of MMP2/MMP9, COL1A1 group (COL1A1, COL1A2, COL3A1, 102254069 [COL1A]) and TGFB1/TGFB2/TGFB3.
  NFKB1/RELA indirectly activates AGT, REN and CMA1/102252869 [CMA1].
  [Protein]-N(epsilon)-(carboxymethyl)lysine/[Protein]-N(epsilon)-(carboxyethyl)lysine/[Protein]-pyrraline indirectly activates NFKB1/RELA.
  [Protein]-N(epsilon)-(carboxymethyl)lysine/[Protein]-N(epsilon)-(carboxyethyl)lysine/[Protein]-pyrraline activates AGER.
  AGER indirectly activates MAPK12 group (MAPK12, MAPK14, MAPK11, MAPK13), the complex of CYBB + 102242122 [CYBA] + NCF1 + NCF2 + RAC1/RAC2 + NCF4, NFKB1/RELA and MAPK9/MAPK10/MAPK8.
  REN activates Angiotensin I.
  Hydrogen peroxide/Superoxide indirectly activates NFKB1/RELA.
  CMA1/102252869 [CMA1] activates Angiotensin II.
  AGTR1 indirectly activates the complex of CYBB + 102242122 [CYBA] + NCF1 + NCF2 + RAC1/RAC2 + NCF4.
  Fatty acid activates PPARA.
  PPARA induces expression of CPT1B, PDK2/PDK4/PDK3 and CD36.
  102254396 [INS] activates INSR.
  INSR activates IRS1 by phosphorylation.
  IRS1 has lost its interaction with PIK3CB group (PIK3CB, PIK3CD, PIK3CA, PIK3R3, PIK3R2, PIK3R1).
  PIK3CB group has lost its interaction with Phosphatidylinositol-3,4,5-trisphosphate.
  Phosphatidylinositol-3,4,5-trisphosphate activates AKT3/AKT2/AKT1.
  AKT3/AKT2/AKT1 indirectly activates MTOR.
  AKT3/AKT2/AKT1 activates TBC1D4 by phosphorylation.
  AKT3/AKT2/AKT1 has lost its interaction with GSK3B.
  GSK3B inhibits GYS1/GYS2 by phosphorylation.
  GYS1/GYS2 activates Starch.
  PTEN inhibits Phosphatidylinositol-3,4,5-trisphosphate by dephosphorylation.
  N-Acylsphingosine activates PRKCA/PRKCD, PTPA, PPP1CA group (PPP1CA, PPP1CB, PPP1CC, 102253559 [PPP1C]), CTSD and PRKCZ/106726938 [PRKCZ]/102250265 [PRKCZ].
  PRKCA/PRKCD inhibits IRS1 by phosphorylation.
  PDK2/PDK4/PDK3 inhibits PDHA1 group (PDHA1, PDHA2, PDHB, 102263280 [PDHA]).
  Hydrogen peroxide activates VDAC1 group (VDAC1, VDAC2, VDAC3, SLC25A4, SLC25A31, SLC25A5, PPIF, 102256266 [SLC25A4S], 102246203 [SLC25A4S]).
  Hydrogen peroxide/Superoxide indirectly activates PRKCA/PRKCB/PRKCG.
  PRKCA/PRKCB/PRKCG indirectly inhibits NOS3.
  NOS3 activates Nitric oxide.
  UDP-N-acetyl-alpha-D-glucosamine inhibits NOS3.
  PARP1 inhibits GAPDH group (GAPDH, 102239814 [GAPDH], 102251121 [GAPDH], 102256451 [GAPDH], 102262029 [GAPDH], 102250966 [GAPDH], 102248429 [GAPDH], 102243306 [GAPDH], 102250073 [GAPDH]).
  TGFB1/TGFB2/TGFB3 activates TGFBR1/TGFBR2.
  TGFBR1/TGFBR2 activates SMAD2/SMAD3.
  SMAD2/SMAD3 induces expression of TGFB1/TGFB2/TGFB3, COL1A1 group and MMP2/MMP9.
  ACE activates Angiotensin II.
  Angiotensin II activates AGTR1.
  AGTR1 indirectly activates PLCB3 group (PLCB3, PLCB2, PLCB4, PLCB1).
  D-Glucose indirectly activates PRKCB.
  PRKCB indirectly activates TGFB1/TGFB2/TGFB3, COL1A1 group and MMP2/MMP9.
  Diacylglycerol activates PLCB3 group and PRKCB.
  D-Glucose indirectly inhibits G6PD/102259616 [G6PD].
  G6PD/102259616 [G6PD] has lost its interaction with NADPH.
  GSR has lost its interaction with Glutathione.

## Genes
  SLC2A1 (102250015): solute carrier family 2 member 1 [K07299]
  SLC2A4 (102238939): solute carrier family 2 member 4 [K07191]
  GFPT2 (102244609): glutamine-fructose-6-phosphate transaminase 2 [K00820; EC 2.6.1.16]
  GFPT1 (102238887): glutamine--fructose-6-phosphate transaminase 1 [K00820; EC 2.6.1.16]
  CAMK2D (102252254): calcium/calmodulin dependent protein kinase II delta [K04515; EC 2.7.11.17]
  CAMK2G (102262365): calcium/calmodulin dependent protein kinase II gamma [K04515; EC 2.7.11.17]
  CAMK2B (102260966): calcium/calmodulin dependent protein kinase II beta [K04515; EC 2.7.11.17]
  CAMK2A (102257317): calcium/calmodulin dependent protein kinase II alpha [K04515; EC 2.7.11.17]
  RYR2 (102263572): ryanodine receptor 2 [K04962]
  PLN (102247697): phospholamban [K05852]
  ATP2A1 (102242162): ATPase sarcoplasmic/endoplasmic reticulum Ca2+ transporting 1 [K05853; EC 7.2.2.10]
  ATP2A3 (102239308): ATPase sarcoplasmic/endoplasmic reticulum Ca2+ transporting 3 [K05853; EC 7.2.2.10]
  ATP2A2 (102263136): ATPase sarcoplasmic/endoplasmic reticulum Ca2+ transporting 2 [K05853; EC 7.2.2.10]
  SP1 (102256096): Sp1 transcription factor [K04684]
  AGT (102262829): angiotensinogen [K09821]
  REN (102262750): renin [K01380; EC 3.4.23.15]
  CMA1 (102252573): chymase [K01329; EC 3.4.21.39]
  102252869: mast cell protease 4-like [K01329; EC 3.4.21.39]
  PRKCB (102243136): protein kinase C beta [K19662; EC 2.7.11.13]
  AGER (102258384): advanced glycosylation end-product specific receptor [K19722]
  CYBB (102244245): cytochrome b-245 heavy chain [K21421; EC 1.-.-.-]
  NCF1 (102252724): neutrophil cytosolic factor 1 [K08011]
  102242122: cytochrome b-245 light chain [K08009]
  NCF2 (102254652): neutrophil cytosolic factor 2 [K08010]
  NCF4 (102243613): neutrophil cytosolic factor 4 [K08012]
  RAC1 (102259160): ras-related C3 botulinum toxin substrate 1 (rho family, small GTP binding protein Rac1) [K04392]
  RAC2 (102239988): ras-related C3 botulinum toxin substrate 2 (rho family, small GTP binding protein Rac2) [K07860]
  AGTR1 (102245101): angiotensin II receptor type 1 [K04166]
  NFKB1 (102255251): nuclear factor kappa B subunit 1 [K02580]
  RELA (102263790): RELA proto-oncogene, NF-kB subunit [K04735]
  MAPK12 (102254628): mitogen-activated protein kinase 12 [K04441; EC 2.7.11.24]
  MAPK14 (102248097): mitogen-activated protein kinase 14 [K04441; EC 2.7.11.24]
  MAPK11 (102254920): mitogen-activated protein kinase 11 [K04441; EC 2.7.11.24]
  MAPK13 (106723559): mitogen-activated protein kinase 13 [K04441; EC 2.7.11.24]
  MAPK9 (102259984): mitogen-activated protein kinase 9 [K04440; EC 2.7.11.24]
  MAPK10 (102263026): mitogen-activated protein kinase 10 [K04440; EC 2.7.11.24]
  MAPK8 (102246292): mitogen-activated protein kinase 8 [K04440; EC 2.7.11.24]
  MMP2 (102260608): matrix metallopeptidase 2 [K01398; EC 3.4.24.24]
  MMP9 (102260281): matrix metallopeptidase 9 [K01403; EC 3.4.24.35]
  COL1A1 (102259707): collagen type I alpha 1 chain [K06236]
  COL1A2 (102253918): collagen type I alpha 2 chain [K06236]
  102254069: collagen type I alpha [K06236]
  COL3A1 (102263100): collagen type III alpha 1 chain [K19720]
  TGFB1 (102262083): transforming growth factor beta 1 [K13375]
  TGFB2 (102250887): transforming growth factor beta 2 [K13376]
  TGFB3 (102249502): transforming growth factor beta 3 [K13377]
  CD36 (102257482): CD36 molecule [K06259]
  PPARA (102249818): peroxisome proliferator activated receptor alpha [K07294]
  CPT1B (102252400): carnitine palmitoyltransferase 1B [K19523; EC 2.3.1.21]
  PDK2 (102259213): pyruvate dehydrogenase kinase 2 [K00898; EC 2.7.11.2]
  PDK4 (102251531): pyruvate dehydrogenase kinase 4 [K00898; EC 2.7.11.2]
  PDK3 (102255458): pyruvate dehydrogenase kinase 3 [K00898; EC 2.7.11.2]
  PRKCA (102260557): protein kinase C alpha [K02677; EC 2.7.11.13]
  PRKCD (102256501): protein kinase C delta [K06068; EC 2.7.11.13]
  PTPA (102243812): protein phosphatase 2 phosphatase activator [K17605]
  PPP1CA (102244214): protein phosphatase 1 catalytic subunit alpha [K06269; EC 3.1.3.16]
  102253559: serine/threonine-protein phosphatase PP1-gamma catalytic subunit [K06269; EC 3.1.3.16]
  PPP1CB (102248545): protein phosphatase 1 catalytic subunit beta [K06269; EC 3.1.3.16]
  PPP1CC (102239740): protein phosphatase 1 catalytic subunit gamma [K06269; EC 3.1.3.16]
  CTSD (102255890): cathepsin D [K01379; EC 3.4.23.5]
  PRKCZ (102238785): protein kinase C zeta type [K18952; EC 2.7.11.13]
  106726938: protein kinase C zeta type-like [K18952; EC 2.7.11.13]
  102250265: protein kinase C zeta type-like [K18952; EC 2.7.11.13]
  CPT2 (102243793): carnitine palmitoyltransferase 2 [K08766; EC 2.3.1.21]
  102254396: insulin [K04526]
  INSR (102252005): insulin receptor [K04527; EC 2.7.10.1]
  IRS1 (102247525): insulin receptor substrate 1 [K16172]
  PIK3CB (102260487): phosphatidylinositol-4,5-bisphosphate 3-kinase catalytic subunit beta [K00922; EC 2.7.1.153]
  PIK3CD (102252921): phosphatidylinositol-4,5-bisphosphate 3-kinase catalytic subunit delta [K00922; EC 2.7.1.153]
  PIK3CA (102239669): phosphatidylinositol-4,5-bisphosphate 3-kinase catalytic subunit alpha [K00922; EC 2.7.1.153]
  PIK3R3 (102258430): phosphoinositide-3-kinase regulatory subunit 3 [K02649]
  PIK3R2 (102253405): phosphoinositide-3-kinase regulatory subunit 2 [K02649]
  PIK3R1 (102242302): phosphoinositide-3-kinase regulatory subunit 1 [K02649]
  PTEN (102257838): phosphatase and tensin homolog [K01110; EC 3.1.3.16, 3.1.3.48, 3.1.3.67]
  AKT3 (102254864): AKT serine/threonine kinase 3 [K04456; EC 2.7.11.1]
  AKT2 (102254191): AKT serine/threonine kinase 2 [K04456; EC 2.7.11.1]
  AKT1 (102251050): RAC-alpha serine/threonine-protein kinase [K04456; EC 2.7.11.1]
  MTOR (102241670): mechanistic target of rapamycin [K07203; EC 2.7.11.1]
  GSK3B (102248758): glycogen synthase kinase 3 beta [K03083; EC 2.7.11.26]
  GYS1 (102262755): glycogen synthase 1 [K00693; EC 2.4.1.11]
  GYS2 (102251419): glycogen synthase 2 [K00693; EC 2.4.1.11]
  TBC1D4 (102251725): TBC1 domain family member 4 [K17902]
  102262335: mitochondrial pyruvate carrier 1 [K22138]
  102258633: mitochondrial pyruvate carrier 1-like [K22138]
  MPC1 (102238702): mitochondrial pyruvate carrier 1 [K22138]
  MPC2 (102257469): mitochondrial pyruvate carrier 2 [K22139]
  PDHA1 (102244834): pyruvate dehydrogenase (lipoamide) alpha 1 [K00161; EC 1.2.4.1]
  PDHA2 (102254743): pyruvate dehydrogenase (lipoamide) alpha 2 [K00161; EC 1.2.4.1]
  102263280: pyruvate dehydrogenase E1 component subunit alpha, somatic form, mitochondrial-like [K00161; EC 1.2.4.1]
  PDHB (102259708): pyruvate dehydrogenase (lipoamide) beta [K00162; EC 1.2.4.1]
  ND1 (20964692): NADH dehydrogenase subunit 1 [K03878; EC 7.1.1.2]
  ND2 (20964693): NADH dehydrogenase subunit 2 [K03879; EC 7.1.1.2]
  ND3 (20964699): NADH dehydrogenase subunit 3 [K03880; EC 7.1.1.2]
  ND4 (20964701): NADH dehydrogenase subunit 4 [K03881; EC 7.1.1.2]
  ND4L (20964700): NADH dehydrogenase subunit 4L [K03882; EC 7.1.1.2]
  ND5 (20964702): NADH dehydrogenase subunit 5 [K03883; EC 7.1.1.2]
  ND6 (20964703): NADH dehydrogenase subunit 6 [K03884; EC 7.1.1.2]
  NDUFV1 (102246622): NADH:ubiquinone oxidoreductase core subunit V1 [K03942; EC 7.1.1.2]
  NDUFV2 (102260201): NADH:ubiquinone oxidoreductase core subunit V2 [K03943; EC 7.1.1.2]
  NDUFV3 (102256583): NADH:ubiquinone oxidoreductase subunit V3 [K03944]
  NDUFA1 (102251359): NADH:ubiquinone oxidoreductase subunit A1 [K03945]
  102260520: NADH dehydrogenase [ubiquinone] 1 alpha subcomplex subunit 1 [K03945]
  NDUFA2 (102247135): NADH:ubiquinone oxidoreductase subunit A2 [K03946]
  102245681: NADH dehydrogenase [ubiquinone] 1 alpha subcomplex subunit 3 [K03947]
  NDUFA3 (106723654): NADH:ubiquinone oxidoreductase subunit A3 [K03947]
  COXFA4 (102242476): NDUFA4, mitochondrial complex associated [K03948]
  COXFA4L2 (102252735): NDUFA4, mitochondrial complex associated like 2 [K03948]
  102253695: cytochrome c oxidase subunit NDUFA4 [K03948]
  NDUFA5 (102250395): NADH:ubiquinone oxidoreductase subunit A5 [K03949]
  NDUFA6 (106725124): NADH:ubiquinone oxidoreductase subunit A6 [K03950]
  NDUFA7 (102258543): NADH:ubiquinone oxidoreductase subunit A7 [K03951]
  NDUFA8 (102261034): NADH:ubiquinone oxidoreductase subunit A8 [K03952]
  NDUFA9 (102256722): NADH:ubiquinone oxidoreductase subunit A9 [K03953]
  NDUFA10 (102245859): NADH:ubiquinone oxidoreductase subunit A10 [K03954]
  NDUFAB1 (102262457): NADH:ubiquinone oxidoreductase subunit AB1 [K03955]
  NDUFA11 (102248319): NADH:ubiquinone oxidoreductase subunit A11 [K03956]
  NDUFA12 (102244003): NADH:ubiquinone oxidoreductase subunit A12 [K11352]
  NDUFA13 (102248846): NADH:ubiquinone oxidoreductase subunit A13 [K11353]
  NDUFB1 (102256003): NADH:ubiquinone oxidoreductase subunit B1 [K03957]
  NDUFB2 (102260343): NADH:ubiquinone oxidoreductase subunit B2 [K03958]
  NDUFB3 (102245439): NADH:ubiquinone oxidoreductase subunit B3 [K03959]
  102243450: NADH dehydrogenase [ubiquinone] 1 beta subcomplex subunit 4 [K03960]
  NDUFB4 (102250344): NADH:ubiquinone oxidoreductase subunit B4 [K03960]
  NDUFB5 (102262870): NADH:ubiquinone oxidoreductase subunit B5 [K03961]
  NDUFB6 (102242316): NADH:ubiquinone oxidoreductase subunit B6 [K03962]
  NDUFB7 (102260101): NADH:ubiquinone oxidoreductase subunit B7 [K03963]
  NDUFB8 (102258518): NADH:ubiquinone oxidoreductase subunit B8 [K03964]
  NDUFB9 (102242906): NADH:ubiquinone oxidoreductase subunit B9 [K03965]
  NDUFB10 (102262382): NADH:ubiquinone oxidoreductase subunit B10 [K03966]
  NDUFB11 (102262600): NADH:ubiquinone oxidoreductase subunit B11 [K11351]
  NDUFS1 (102251040): NADH:ubiquinone oxidoreductase core subunit S1 [K03934; EC 7.1.1.2]
  NDUFS2 (102262139): NADH:ubiquinone oxidoreductase core subunit S2 [K03935; EC 7.1.1.2]
  NDUFS3 (102262598): NADH:ubiquinone oxidoreductase core subunit S3 [K03936; EC 7.1.1.2]
  NDUFS4 (102243749): NADH:ubiquinone oxidoreductase subunit S4 [K03937]
  NDUFS5 (102249038): NADH:ubiquinone oxidoreductase subunit S5 [K03938]
  NDUFS6 (102263660): NADH:ubiquinone oxidoreductase subunit S6 [K03939]
  NDUFS7 (102240432): NADH:ubiquinone oxidoreductase core subunit S7 [K03940; EC 7.1.1.2]
  NDUFS8 (102256678): NADH:ubiquinone oxidoreductase core subunit S8 [K03941; EC 7.1.1.2]
  NDUFC1 (102247113): NADH:ubiquinone oxidoreductase subunit C1 [K03967]
  NDUFC2 (102252992): NADH:ubiquinone oxidoreductase subunit C2 [K03968]
  SDHA (102240483): succinate dehydrogenase complex flavoprotein subunit A [K00234; EC 1.3.5.1]
  102242794: succinate dehydrogenase [ubiquinone] iron-sulfur subunit, mitochondrial [K00235; EC 1.3.5.1]
  SDHB (102254448): succinate dehydrogenase complex iron sulfur subunit B [K00235; EC 1.3.5.1]
  SDHC (102263682): succinate dehydrogenase complex subunit C [K00236]
  SDHD (102259933): succinate dehydrogenase complex subunit D [K00237]
  102249581: cytochrome b-c1 complex subunit Rieske, mitochondrial [K00411; EC 7.1.1.8]
  CYTB (20964704): cytochrome b [K00412]
  102261758: cytochrome c1, heme protein, mitochondrial [K00413]
  102262645: cytochrome c1, heme protein, mitochondrial-like [K00413]
  102238662: cytochrome b-c1 complex subunit 1, mitochondrial [K00414]
  102239933: cytochrome b-c1 complex subunit 2, mitochondrial [K00415]
  102256902: cytochrome b-c1 complex subunit 6, mitochondrial [K00416]
  102252155: cytochrome b-c1 complex subunit 7 [K00417]
  102256499: cytochrome b-c1 complex subunit 9 [K00419]
  102246747: cytochrome b-c1 complex subunit 10 [K00420]
  COX3 (20964698): cytochrome c oxidase subunit III [K02262]
  COX1 (20964694): cytochrome c oxidase subunit I [K02256; EC 7.1.1.9]
  COX2 (20964695): cytochrome c oxidase subunit II [K02261]
  102261338: cytochrome c oxidase subunit 4 isoform 2, mitochondrial [K02263]
  102249206: cytochrome c oxidase subunit 4 isoform 1, mitochondrial [K02263]
  102256974: cytochrome c oxidase subunit 5A, mitochondrial [K02264]
  102252278: cytochrome c oxidase subunit 5B, mitochondrial [K02265]
  102261874: cytochrome c oxidase subunit 6A1, mitochondrial [K02266]
  102258622: cytochrome c oxidase subunit 6A1, mitochondrial [K02266]
  106728119: cytochrome c oxidase subunit 6A1, mitochondrial-like [K02266]
  102243207: cytochrome c oxidase subunit 6B1 [K02267]
  102247436: cytochrome c oxidase subunit 6B1 [K02267]
  102258861: cytochrome c oxidase subunit 6C-2 [K02268]
  102241508: cytochrome c oxidase subunit 6C [K02268]
  102243868: cytochrome c oxidase subunit 6C [K02268]
  COX7A2L (102256775): cytochrome c oxidase subunit 7A-related protein, mitochondrial [K02270]
  102242411: cytochrome c oxidase subunit 7A2, mitochondrial [K02270]
  102261647: cytochrome c oxidase subunit 7A1, mitochondrial [K02270]
  102248066: cytochrome c oxidase subunit 7B, mitochondrial [K02271]
  102249757: cytochrome c oxidase subunit 7B2, mitochondrial [K02271]
  102256817: cytochrome c oxidase subunit 7B, mitochondrial-like [K02271]
  102257114: cytochrome c oxidase subunit 7B, mitochondrial-like [K02271]
  102247376: cytochrome c oxidase subunit 7C, mitochondrial [K02272]
  ATP5F1A (102261765): ATP synthase, H+ transporting, mitochondrial F1 complex, alpha subunit 1, cardiac muscle [K02132]
  ATP5F1B (102246768): ATP synthase, H+ transporting, mitochondrial F1 complex, beta polypeptide [K02133; EC 7.1.2.2]
  ATP5F1C (102244312): ATP synthase, H+ transporting, mitochondrial F1 complex, gamma polypeptide 1 [K02136]
  ATP5F1D (102242355): ATP synthase, H+ transporting, mitochondrial F1 complex, delta subunit [K02134]
  ATP6 (20964697): ATP synthase F0 subunit 6 [K02126]
  102245250: ATP synthase F(0) complex subunit B1, mitochondrial [K02127]
  ATP5PB (102260264): ATP synthase, H+ transporting, mitochondrial Fo complex subunit B1 [K02127]
  ATP5MC2 (102250118): ATP synthase, H+ transporting, mitochondrial Fo complex subunit C2 (subunit 9) [K02128]
  ATP5MC1 (102250429): ATP synthase, H+ transporting, mitochondrial Fo complex subunit C1 (subunit 9) [K02128]
  102254181: ATP synthase F(0) complex subunit C3, mitochondrial [K02128]
  102247128: ATP synthase lipid-binding protein, mitochondrial [K02128]
  ATP5MC3 (102254725): ATP synthase, H+ transporting, mitochondrial Fo complex subunit C3 (subunit 9) [K02128]
  102253099: ATP synthase F(0) complex subunit C2, mitochondrial [K02128]
  102245806: ATP synthase subunit d, mitochondrial-like [K02138]
  ATP5PD (102246732): ATP synthase, H+ transporting, mitochondrial Fo complex subunit D [K02138]
  ATP5PO (102263769): ATP synthase, H+ transporting, mitochondrial F1 complex, O subunit [K02137]
  ATP5PF (102240075): ATP synthase, H+ transporting, mitochondrial Fo complex subunit F6 [K02131]
  ATP8 (20964696): ATP synthase F0 subunit 8 [K02125]
  VDAC1 (102249622): voltage dependent anion channel 1 [K05862]
  VDAC2 (102245606): voltage dependent anion channel 2 [K15040]
  VDAC3 (102263138): voltage dependent anion channel 3 [K15041]
  SLC25A4 (102255058): solute carrier family 25 member 4 [K05863]
  SLC25A31 (102239133): solute carrier family 25 member 31 [K05863]
  SLC25A5 (102256951): solute carrier family 25 member 5 [K05863]
  102256266: ADP/ATP translocase 3 [K05863]
  102246203: ADP/ATP translocase 3-like [K05863]
  PPIF (102248275): peptidyl-prolyl cis-trans isomerase F, mitochondrial [K09565; EC 5.2.1.8]
  PRKCG (102249897): protein kinase C gamma [K19663; EC 2.7.11.13]
  NOS3 (102256555): nitric oxide synthase 3 [K13242; EC 1.14.13.39]
  102239814: glyceraldehyde-3-phosphate dehydrogenase-like [K00134; EC 1.2.1.12]
  102251121: glyceraldehyde-3-phosphate dehydrogenase-like [K00134; EC 1.2.1.12]
  GAPDH (102245543): glyceraldehyde-3-phosphate dehydrogenase [K00134; EC 1.2.1.12]
  102256451: glyceraldehyde-3-phosphate dehydrogenase-like [K00134; EC 1.2.1.12]
  102262029: glyceraldehyde-3-phosphate dehydrogenase-like [K00134; EC 1.2.1.12]
  102250966: glyceraldehyde-3-phosphate dehydrogenase-like [K00134; EC 1.2.1.12]
  102248429: glyceraldehyde-3-phosphate dehydrogenase-like [K00134; EC 1.2.1.12]
  102243306: glyceraldehyde-3-phosphate dehydrogenase-like [K00134; EC 1.2.1.12]
  102250073: glyceraldehyde-3-phosphate dehydrogenase-like [K00134; EC 1.2.1.12]
  PARP1 (102243888): poly(ADP-ribose) polymerase 1 [K24070; EC 2.4.2.30]
  G6PD (102251499): glucose-6-phosphate dehydrogenase [K00036; EC 1.1.1.49, 1.1.1.363]
  102259616: glucose-6-phosphate 1-dehydrogenase [K00036; EC 1.1.1.49, 1.1.1.363]
  GSR (102255675): glutathione-disulfide reductase [K00383; EC 1.8.1.7]
  TGFBR1 (102241353): transforming growth factor beta receptor 1 [K04674; EC 2.7.11.30]
  TGFBR2 (102248472): transforming growth factor beta receptor 2 [K04388; EC 2.7.11.30]
  SMAD2 (102256193): SMAD family member 2 [K04500]
  SMAD3 (102259468): SMAD family member 3 [K23605]
  PLCB3 (102238655): phospholipase C beta 3 [K05858; EC 3.1.4.11]
  PLCB2 (102254054): phospholipase C beta 2 [K05858; EC 3.1.4.11]
  PLCB4 (102241255): phospholipase C beta 4 [K05858; EC 3.1.4.11]
  PLCB1 (102240650): phospholipase C beta 1 [K05858; EC 3.1.4.11]
  ACE (102243978): angiotensin I converting enzyme [K01283; EC 3.4.15.1]

## Compounds on the reference map, across all species
H2O; ATP; NADPH; NADP+; Pyruvate; Acetyl-CoA; Hydrogen peroxide; D-Glucose; UDP-N-acetyl-alpha-D-glucosamine; Glutathione; Calcium cation; D-Fructose 6-phosphate; D-Glucose 6-phosphate; D-Fructose; D-Glyceraldehyde 3-phosphate; Glutathione disulfide; Fatty acid; Diacylglycerol; N-Acylsphingosine; 3-Phospho-D-glyceroyl phosphate; L-Carnitine; D-Glucosamine 6-phosphate; Starch; Nitric oxide; Methylglyoxal; Superoxide; D-Sorbitol; Angiotensin I; Angiotensin II; Long-chain acyl-CoA; Phosphatidylinositol-3,4,5-trisphosphate; alpha-D-Glucosamine 1-phosphate; Hydroxyl radical; [Protein]-N(epsilon)-(carboxymethyl)lysine; [Protein]-N(epsilon)-(carboxyethyl)lysine; [Protein]-pyrraline; [Protein]-pentosidine; Fructose 3-phosphate; 3-Deoxyglucosone

Name of this pathway: Diabetic cardiomyopathy - Myotis brandtii (Brandt's bat)
KEGG pathway myb05415
Class: Human Diseases > Cardiovascular disease

Diabetic cardiomyopathy has been defined as left ventricular dysfunction that occurs among patients with diabetes mellitus independent of a recognized cause such as coronary artery disease or hypertension. The pathogenesis of diabetic cardiomyopathy broadly involves hyperglycemia, increased circulating fatty acids, and insulin resistance contributing to reactive oxygen species (ROS) generation, mitochondrial dysfunction, impaired calcium metabolism, Renin-Angiotensin System (RAS) activation, and altered substrate metabolism. These effects result in cardiac fibrosis, hypertrophy, cardiomyocyte death, contractile dysfunction, endothelial cell damage and eventually heart failure. In the process of cardiac fibrosis, cardiac fibroblasts are the final effector cell.

## Related pathways
  Glycolysis / Gluconeogenesis; Citrate cycle (TCA cycle); Oxidative phosphorylation; Amino sugar and nucleotide sugar metabolism; PPAR signaling pathway; Sphingolipid signaling pathway; mTOR signaling pathway; Apoptosis; Cardiac muscle contraction; TGF-beta signaling pathway; Renin-angiotensin system; Insulin signaling pathway; Type II diabetes mellitus; Insulin resistance; AGE-RAGE signaling pathway in diabetic complications; Type I diabetes mellitus
